NADH dehydrogenase in Prauserella marina DSM 45268

Genome GCF_002240355.1 (Actinomycetota); 13 of 15 orthologous groups present.

- NuoD, NADH:ubiquinone oxidoreductase 49 kD subunit (chain D) (COG0649; EC 7.1.1.2): BAY61_RS02180 (WP_091801859.1, 457 aa)
  a ubiquinone + NADH + 5 H(+)(in) = a ubiquinol + NAD(+) + 4 H(+)(out)
- NuoK, NADH:ubiquinone oxidoreductase subunit 11 or 4L (chain K) (COG0713; EC 7.1.1.2): BAY61_RS02215 (WP_091801872.1, 99 aa)
  a ubiquinone + NADH + 5 H(+)(in) = a ubiquinol + NAD(+) + 4 H(+)(out)
- NuoA, NADH:ubiquinone oxidoreductase subunit 3 (chain A) (COG0838; EC 7.1.1.2): BAY61_RS02165 (WP_091801852.1, 138 aa)
  a ubiquinone + NADH + 5 H(+)(in) = a ubiquinol + NAD(+) + 4 H(+)(out)
- NuoJ, NADH:ubiquinone oxidoreductase subunit 6 (chain J) (COG0839; EC 7.1.1.2): BAY61_RS02210 (WP_091801869.1, 282 aa)
  a ubiquinone + NADH + 5 H(+)(in) = a ubiquinol + NAD(+) + 4 H(+)(out)
- NuoC, NADH:ubiquinone oxidoreductase 27 kD subunit (chain C) (COG0852; EC 7.1.1.2): BAY61_RS02175 (WP_091801857.1, 255 aa)
  a ubiquinone + NADH + 5 H(+)(in) = a ubiquinol + NAD(+) + 4 H(+)(out)
- NuoH, NADH:ubiquinone oxidoreductase subunit 1 (chain H) (COG1005; EC 7.1.1.2): BAY61_RS02200 (WP_091802531.1, 433 aa)
  a ubiquinone + NADH + 5 H(+)(in) = a ubiquinol + NAD(+) + 4 H(+)(out)
- NuoN, NADH:ubiquinone oxidoreductase subunit 2 (chain N) (COG1007; EC 7.1.1.2): BAY61_RS02230 (WP_091801879.1, 524 aa)
  a ubiquinone + NADH + 5 H(+)(in) = a ubiquinol + NAD(+) + 4 H(+)(out)
- NuoM, NADH:ubiquinone oxidoreductase subunit 4 (chain M) (COG1008; EC 7.1.1.2): BAY61_RS02225 (WP_091801877.1, 530 aa)
  a ubiquinone + NADH + 5 H(+)(in) = a ubiquinol + NAD(+) + 4 H(+)(out)
- NuoL, Membrane H+-translocase/NADH:ubiquinone oxidoreductase subunit 5 (chain L)/Multisubunit Na+/H+ antiporter, MnhA subunit (COG1009; EC 7.1.1.2): BAY61_RS02220 (WP_091801874.1, 632 aa), BAY61_RS21270 (WP_091810199.1, 807 aa)
  a ubiquinone + NADH + 5 H(+)(in) = a ubiquinol + NAD(+) + 4 H(+)(out)
- NuoG, NADH dehydrogenase/NADH:ubiquinone oxidoreductase 75 kD subunit (chain G) (COG1034; EC 7.1.1.2): BAY61_RS02195 (WP_091801865.1, 824 aa)
  a ubiquinone + NADH + 5 H(+)(in) = a ubiquinol + NAD(+) + 4 H(+)(out)
- NuoI, Formate hydrogenlyase subunit 6/NADH:ubiquinone oxidoreductase 23 kD subunit (chain I) (COG1143; EC 7.1.1.2): BAY61_RS02205 (WP_091801867.1, 188 aa)
  a ubiquinone + NADH + 5 H(+)(in) = a ubiquinol + NAD(+) + 4 H(+)(out)
- NuoF, NADH:ubiquinone oxidoreductase, NADH-binding 51 kD subunit (chain F) (COG1894; EC 7.1.1.2): BAY61_RS02190 (WP_091801863.1, 431 aa), BAY61_RS29980 (WP_091805434.1, 516 aa)
  a ubiquinone + NADH + 5 H(+)(in) = a ubiquinol + NAD(+) + 4 H(+)(out)
- NuoE, NADH:ubiquinone oxidoreductase 24 kD subunit (chain E) (COG1905; EC 7.1.1.2): BAY61_RS02185 (WP_176879659.1, 245 aa), BAY61_RS29975 (WP_091805431.1, 171 aa)
  a ubiquinone + NADH + 5 H(+)(in) = a ubiquinol + NAD(+) + 4 H(+)(out)
Not found in this genome: NuoB (COG0377), NDUFA12 (COG3761)
